Organism: Gracilibacillus boraciitolerans JCM 21714. Proteins placed by automatic annotation (unreviewed entries).

Sub-pathway: malonyl-CoA from acetyl-CoA
Step 1 of 1: biotin carboxylase (EC 6.3.4.14). Genes: JCM21714_191 (W4VDI5)
  N(6)-biotinyl-L-lysyl-[protein] + hydrogencarbonate + ATP = N(6)-carboxybiotinyl-L-lysyl-[protein] + ADP + phosphate + H(+) [RHEA:13501]
Step 1 of 1: acetyl-CoA carboxytransferase (EC 2.1.3.15). Genes: accD (JCM21714_2011, W4VIE5), accA (JCM21714_2012, W4VJJ8)
  N(6)-carboxybiotinyl-L-lysyl-[protein] + acetyl-CoA = N(6)-biotinyl-L-lysyl-[protein] + malonyl-CoA [RHEA:54728]

Pathway: malonyl-CoA biosynthesis (lipid metabolism) in Gracilibacillus boraciitolerans JCM 21714.
